Organism: Candidatus Promineifilum breve Cfx-K, genome GCF_900066015.1 (Chloroflexota); 12 of 21 orthologous groups of one pathway present.

- TufA, Translation elongation factor EF-Tu, a GTPase (COG0050): CFX0092_RS16180 (WP_095044541.1, 400 aa)
- Pth, Peptidyl-tRNA hydrolase (COG0193; EC 3.1.1.29): CFX0092_RS15155 (WP_095044351.1, 206 aa)
- PrfA, Protein chain release factor RF1 (COG0216): CFX0092_RS10345 (WP_095043454.1, 359 aa)
- Efp, Translation elongation factor P (EF-P)/translation initiation factor 5A (eIF-5A) (COG0231): CFX0092_RS14325 (WP_095044193.1, 185 aa)
- Tsf, Translation elongation factor EF-Ts (COG0264): CFX0092_RS05520 (WP_095042562.1, 201 aa)
- InfC, Translation initiation factor IF-3 (COG0290): CFX0092_RS08700 (WP_276568069.1, 177 aa)
- InfA, Translation initiation factor IF-1 (COG0361): CFX0092_RS04655 (WP_095042407.1, 81 aa)
- FusA, Translation elongation factor EF-G, a GTPase (COG0480): CFX0092_RS00140 (WP_095041588.1, 692 aa), CFX0092_RS16175 (WP_197699812.1, 692 aa)
- InfB, Translation initiation factor IF-2, a GTPase (COG0532): CFX0092_RS09985 (WP_095043383.1, 594 aa)
- PrfB, Protein chain release factor PrfB (COG1186): CFX0092_RS03475 (WP_102136549.1, 375 aa), CFX0092_RS14910 (WP_095044305.1, 143 aa)
- eRF1, Peptide chain release factor 1 (eRF1) (COG1503): CFX0092_RS04600 (WP_162292442.1, 366 aa), CFX0092_RS21115 (WP_095045633.1, 364 aa)
- SelB, Selenocysteine-specific translation elongation factor SelB (COG3276): CFX0092_RS01645 (WP_095041863.1, 626 aa)
Not found in this genome: SUI1 (COG0023), SUI2 (COG1093), GCD2 (COG1184), GCD7 (COG1601), TIF6 (COG1976), EFB1 (COG2092), PrfC (COG4108), TEF1 (COG5256), GCD11 (COG5257)

Pathway or system: Translation factors.
